One subsystem of EMBL GEMs Chryseobacterium aquaticum KCTC 12483, a genome-scale metabolic model of Chryseobacterium aquaticum KCTC 12483: 7 reactions and 11 genes.
The model file names no subsystems; reactions are grouped by the subsystem or pathway that their identifiers have in BiGG, VMH, KEGG or MetaCyc, so a group may be only a fragment of its pathway.

1. Glucose dehydrogenase (ubiquinone-8 as acceptor) (periplasm)
   Ubiquinone-8 [cytosol] + D-Glucose [periplasm] + H2O [periplasm] => Ubiquinol-8 [cytosol] + D-Gluconate [periplasm] + H+ [periplasm]
   Genes: WP_056011085.1

2. L-Lactate dehydrogenase (ubiquinone), EC 1.1.2.3
   L-Lactate + Ubiquinone-8 => Pyruvate + Ubiquinol-8  (cytosol)
   Genes: WP_056015278.1

3. L-Lactate dehydrogenase (menaquinone), EC 1.1.2.3
   L-Lactate + Menaquinone 8 => Menaquinol 8 + Pyruvate  (cytosol)
   Genes: WP_056015278.1

4. NADPH Quinone Reductase (Ubiquinone-8)
   H+ + NADPH + Ubiquinone-8 => NADP+ + Ubiquinol-8  (cytosol)
   Genes: WP_056012841.1 or WP_056016838.1

5. NADPH Quinone Reductase (Menaquinone-8)
   H+ + Menaquinone 8 + NADPH => Menaquinol 8 + NADP+  (cytosol)
   Genes: WP_056016838.1

6. NADPH Quinone Reductase (2-Demethylmenaquinone-8)
   2-Demethylmenaquinone 8 + H+ + NADPH => 2-Demethylmenaquinol 8 + NADP+  (cytosol)
   Genes: WP_056016838.1

7. Thioredoxin reductase (NADPH), EC 1.8.1.9
   H+ + NADPH + Oxidized thioredoxin => NADP+ + Reduced thioredoxin  (cytosol)
   Genes: WP_050379923.1 or WP_056016423.1 or WP_056016426.1 or WP_056016758.1 or WP_056017008.1 or WP_056017212.1 or (WP_050379923.1 and WP_056016392.1) or (WP_050379923.1 and WP_056017212.1)

Subsystem: Oxidative Phosphorylation